One subsystem of EMBL GEMs Oblitimonas alkaliphila B4199, a genome-scale metabolic model of Oblitimonas alkaliphila B4199: 5 reactions and 2 genes.
The model file names no subsystems; reactions are grouped by the subsystem or pathway that their identifiers have in BiGG, VMH, KEGG or MetaCyc, so a group may be only a fragment of its pathway.

1. Nicotinate-mononucleotide adenylyltransferase, EC 6.3.5.1
   ATP + Deamino-NAD+ + L-Glutamine + H2O => AMP + L-Glutamate + H+ + Nicotinamide adenine dinucleotide + Diphosphate  (cytosol)
   Genes: AKN87_RS06250 [WP_053102827_1]

2. Nicotinamide ribonucleotide phosphohydrolase, EC 3.1.3.5
   H2O + NMN => Phosphate + N Ribosylnicotinamide C11H15N2O5  (cytosol)
   Genes: AKN87_RS02820 [WP_053102389_1]

3. Purine nucleoside phosphorylase, EC 2.4.2.1
   Phosphate + N Ribosylnicotinamide C11H15N2O5 <=> H+ + Nicotinamide + Alpha-D-Ribose 1-phosphate  (cytosol)

4. Nucleotide phosphatase, EC 2.4.2.1
   H+ + Nicotinate + Alpha-D-Ribose 1-phosphate => Phosphate + Nicotinate D-ribonucleoside  (cytosol)

5. Nicotinate D-ribonucleotide synthase (ATP), EC 2.7.1.173
   ATP + Nicotinate D-ribonucleoside => ADP + H+ + Nicotinate D-ribonucleotide  (cytosol)
   Genes: AKN87_RS02820 [WP_053102389_1]

Genes: AKN87_RS06250, AKN87_RS02820

Subsystem: NAD Metabolism